Amino acids and related molecules in Streptomyces ossamyceticus NRRL B 3822
Subsystem of EMBL GEMs Streptomyces ossamyceticus NRRL B 3822, a genome-scale metabolic model of Streptomyces ossamyceticus NRRL B 3822. It holds 9 reactions and 7 genes.
The model file names no subsystems; reactions are grouped by the subsystem or pathway that their identifiers have in BiGG, VMH, KEGG or MetaCyc, so a group may be only a fragment of its pathway.

- D-Alanyl-D-alanine + H2O => 2 D-Alanine in the extracellular space. D alanyl aminopeptidase (EC 3.4.13.22), encoded by WP_055513316.1.
- (R)-2,3-Dihydroxy-3-methylpentanoate => H2O + R 2 Oxo 3 methylpentanoate in the cytosol. Dihydroxy acid dehydratase  2 3 dihydroxy 3 methylpentanoate, encoded by WP_055514918.1.
- H2O + L-Isoleucine + NAD+ <=> H+ + NADH + Ammonium + R 2 Oxo 3 methylpentanoate in the cytosol. Isoleucine dehydrogenase (EC 1.4.1.20, 1.4.1.9), encoded by WP_055514076.1.
- Reduced glutathione + H2O <=> Cys-Gly + L-Glutamate in the extracellular space. Gamma glutamyltransferase (EC 3.4.19, 3.4.19.13), encoded by WP_055513628.1.
- H2O + 4-Imidazolone-5-propanoate => N-Formimidoyl-L-glutamate in the cytosol. Imidazolonepropionase (EC 3.5.2, 3.5.2.7), encoded by WP_055516914.1.
- H2O + N-Formimidoyl-L-glutamate => L-Glutamate + Formamide in the cytosol. Formimidoylglutamase (EC 3.5.3.8), no gene assigned.
- L-Glutamate + 3-(Imidazol-4-yl)-2-oxopropyl phosphate => 2-Oxoglutarate + H+ + L-Histidinol phosphate in the cytosol. Histidinol phosphate transaminase (EC 2.6.1.9), encoded by WP_079058430.1.
- 2-Oxoglutarate + L Ornithine => L-Glutamate + L-Glutamate 5-semialdehyde in the cytosol. Ornithine transaminase (EC 2.6.1.13), encoded by WP_055521359.1.
- O-Succinyl-L-homoserine + Methanethiol => H+ + L-Methionine + Succinate in the cytosol. O succinylhomoserine lyase  methanethiol (EC 4.2.99.9), no gene assigned.